Organism: Mus musculus (translated from human by orthology)

Regulation collected from pathway and interaction resources:
Wwtr1 (WW domain-containing transcription regulator protein 1) activates [this gene product] [HINT, HPRD, IntAct, SIGNOR, SPIKE; PMID 33961781, 16189514, 31515488, 23431053]
Yap1 (Transcriptional coactivator YAP1) activates [this gene product] [HPRD, SIGNOR; PMID 11358867, 23431053]
Binding partners, no direction known: Ctbp2 [HPRD, SPIKE; PMID 16189514, 16713569]; Vgll1 [HINT, HPRD, IntAct; PMID 10518497, 20211142, 32296183]

Target: Tead3
Identifier: F8VPU0